One subsystem of EMBL GEMs Bifidobacterium crudilactis LMG 23609, a genome-scale metabolic model of Bifidobacterium crudilactis LMG 23609: 8 reactions and 8 genes.
The model file names no subsystems; reactions are grouped by the subsystem or pathway that their identifiers have in BiGG, VMH, KEGG or MetaCyc, so a group may be only a fragment of its pathway.

reaction | equation | compartment | EC | gene rule | PMID
Acetate kinase | Acetate + ATP <=> Acetyl phosphate + ADP | cytosol | 2.7.2.15 | ACFWT0_RS02905 or WP_084674541.1 | -
Phosphotransacetylase | Acetyl-CoA + Phosphate <=> Acetyl phosphate + CoA | cytosol | 2.3.1.8 | WP_034252561.1 | -
Acetyl-CoA synthetase | Acetate + ATP + CoA => Acetyl-CoA + AMP + Diphosphate | cytosol | 6.2.1.1 | - | -
Acetaldehyde dehydrogenase (acetylating) | Acetaldehyde + CoA + NAD+ <=> Acetyl-CoA + H+ + NADH | cytosol | 1.2.1.10 | WP_084674522.1 | -
Alcohol dehydrogenase (ethanol) | Ethanol + NAD+ <=> Acetaldehyde + H+ + NADH | cytosol | 1.1.1.71 | WP_084674749.1 | -
D-Lactaldehyde NAD+ oxidoreductase (glutathione-formylating) | Reduced glutathione + D-Lactaldehyde + NAD+ <=> H+ + (R)-S-Lactoylglutathione + NADH | cytosol | - | - | -
Pyruvate formate lyase | CoA + Pyruvate => Acetyl-CoA + Formate | cytosol | 2.3.1.54 | WP_034252709.1 or (WP_034252706.1 and WP_034252709.1) | -
Pyruvate Oxidase (2) | H+ + H2O + 1.5 O2 + Phosphate + Pyruvate => Acetyl phosphate + CO2 + 2 Hydrogen peroxide | cytosol | - | WP_084674650.1 | -

Subsystem: Pyruvate metabolism